Benzoate degradation - Acidianus brierleyi
KEGG pathway abri00362
Organism: Acidianus brierleyi (Prokaryotes > Archaea > Thermoproteota > Acidianus)
Projected from a reference pathway through KEGG orthologs, so not all of it need apply to this organism.
Only part of this genome's gene assignments is listed here.
Class: Metabolism > Xenobiotics biodegradation and metabolism

## Reactions
- Crotonoyl-CoA => (S)-3-Hydroxybutanoyl-CoA. (S)-3-Hydroxybutanoyl-CoA <=> Crotonoyl-CoA + H2O (R03026, EC 4.2.1.17). Catalysed by enoyl-CoA hydratase: DFR85_15385.
- Acetoacetyl-CoA => Acetyl-CoA. 2 Acetyl-CoA <=> CoA + Acetoacetyl-CoA (R00238, EC 2.3.1.9). Catalysed by acetyl-CoA C-acetyltransferase: DFR85_00610, DFR85_10215, DFR85_13830, DFR85_13835, DFR85_14625, DFR85_15335, DFR85_15390.
